Organism: Brassica rapa
Source: PlantRegMap (part 1 of 3)

Genes with the motif in their promoter (3890):
LOC103249150, LOC103827515, LOC103827523, LOC103827526, LOC103827542, LOC103827553, LOC103827555, LOC103827573, LOC103827597, LOC103827600, LOC103827604, LOC103827606, LOC103827608, LOC103827616, LOC103827626, LOC103827627, LOC103827634, LOC103827638, LOC103827656, LOC103827664, LOC103827676, LOC103827700, LOC103827722, LOC103827735, LOC103827745,
LOC103827747, LOC103827803, LOC103827810, LOC103827831, LOC103827837, LOC103827854, LOC103827856, LOC103827860, LOC103827885, LOC103827950, LOC103827954, LOC103827958, LOC103827973, LOC103827991, LOC103828023, LOC103828031, LOC103828051, LOC103828056, LOC103828093, LOC103828096, LOC103828105, LOC103828113, LOC103828133, LOC103828137, LOC103828169,
LOC103828172, LOC103828201, LOC103828218, LOC103828224, LOC103828227, LOC103828276, LOC103828343, LOC103828346, LOC103828374, LOC103828391, LOC103828393, LOC103828407, LOC103828434, LOC103828437, LOC103828498, LOC103828499, LOC103828504, LOC103828507, LOC103828513, LOC103828539, LOC103828547, LOC103828548, LOC103828555, LOC103828556, LOC103828558,
LOC103828565, LOC103828577, LOC103828579, LOC103828592, LOC103828635, LOC103828649, LOC103828652, LOC103828657, LOC103828733, LOC103828779, LOC103828822, LOC103828829, LOC103828831, LOC103828836, LOC103828837, LOC103828838, LOC103828885, LOC103828895, LOC103828909, LOC103828914, LOC103828930, LOC103828955, LOC103828964, LOC103829004, LOC103829022,
LOC103829037, LOC103829038, LOC103829063, LOC103829064, LOC103829077, LOC103829081, LOC103829085, LOC103829086, LOC103829091, LOC103829114, LOC103829116, LOC103829119, LOC103829121, LOC103829125, LOC103829143, LOC103829148, LOC103829151, LOC103829152, LOC103829164, LOC103829194, LOC103829195, LOC103829196, LOC103829200, LOC103829201, LOC103829261,
LOC103829277, LOC103829297, LOC103829334, LOC103829381, LOC103829396, LOC103829425, LOC103829453, LOC103829455, LOC103829456, LOC103829460, LOC103829469, LOC103829524, LOC103829527, LOC103829546, LOC103829556, LOC103829558, LOC103829574, LOC103829603, LOC103829606, LOC103829609, LOC103829617, LOC103829618, LOC103829636, LOC103829668, LOC103829705,
LOC103829718, LOC103829790, LOC103829803, LOC103829810, LOC103829820, LOC103829825, LOC103829828, LOC103829853, LOC103829876, LOC103829903, LOC103829941, LOC103829942, LOC103829952, LOC103829960, LOC103829973, LOC103829976, LOC103829989, LOC103830012, LOC103830044, LOC103830049, LOC103830052, LOC103830064, LOC103830093, LOC103830097, LOC103830124,
LOC103830126, LOC103830135, LOC103830141, LOC103830144, LOC103830146, LOC103830161, LOC103830172, LOC103830178, LOC103830210, LOC103830254, LOC103830261, LOC103830271, LOC103830273, LOC103830278, LOC103830281, LOC103830284, LOC103830295, LOC103830304, LOC103830322, LOC103830329, LOC103830343, LOC103830344, LOC103830351, LOC103830367, LOC103830370,
LOC103830372, LOC103830373, LOC103830386, LOC103830395, LOC103830397, LOC103830398, LOC103830438, LOC103830444, LOC103830447, LOC103830448, LOC103830450, LOC103830467, LOC103830492, LOC103830501, LOC103830504, LOC103830543, LOC103830564, LOC103830579, LOC103830590, LOC103830622, LOC103830628, LOC103830632, LOC103830635, LOC103830654, LOC103830661,
LOC103830685, LOC103830695, LOC103830713, LOC103830723, LOC103830728, LOC103830729, LOC103830735, LOC103830755, LOC103830759, LOC103830761, LOC103830762, LOC103830769, LOC103830787, LOC103830805, LOC103830806, LOC103830817, LOC103830832, LOC103830834, LOC103830844, LOC103830872, LOC103830890, LOC103830892, LOC103830895, LOC103830938, LOC103830968,
LOC103830980, LOC103830986, LOC103830987, LOC103831007, LOC103831019, LOC103831033, LOC103831034, LOC103831043, LOC103831049, LOC103831053, LOC103831065, LOC103831080, LOC103831094, LOC103831098, LOC103831113, LOC103831150, LOC103831170, LOC103831257, LOC103831273, LOC103831287, LOC103831288, LOC103831299, LOC103831313, LOC103831316, LOC103831364,
LOC103831367, LOC103831380, LOC103831409, LOC103831424, LOC103831442, LOC103831453, LOC103831469, LOC103831472, LOC103831493, LOC103831508, LOC103831514, LOC103831542, LOC103831544, LOC103831554, LOC103831560, LOC103831575, LOC103831576, LOC103831595, LOC103831597, LOC103831639, LOC103831647, LOC103831658, LOC103831670, LOC103831680, LOC103831682,
LOC103831683, LOC103831694, LOC103831697, LOC103831698, LOC103831699, LOC103831704, LOC103831720, LOC103831743, LOC103831753, LOC103831756, LOC103831780, LOC103831784, LOC103831793, LOC103831803, LOC103831810, LOC103831849, LOC103831860, LOC103831863, LOC103831867, LOC103831868, LOC103831881, LOC103831886, LOC103831890, LOC103831899, LOC103831909,
LOC103831910, LOC103831911, LOC103831920, LOC103831925, LOC103831940, LOC103831945, LOC103831950, LOC103831974, LOC103831978, LOC103831979, LOC103832015, LOC103832016, LOC103832043, LOC103832059, LOC103832060, LOC103832063, LOC103832066, LOC103832089, LOC103832092, LOC103832101, LOC103832115, LOC103832165, LOC103832170, LOC103832171, LOC103832181,
LOC103832189, LOC103832205, LOC103832216, LOC103832217, LOC103832220, LOC103832223, LOC103832226, LOC103832231, LOC103832242, LOC103832258, LOC103832276, LOC103832279, LOC103832306, LOC103832310, LOC103832340, LOC103832342, LOC103832347, LOC103832350, LOC103832353, LOC103832354, LOC103832365, LOC103832366, LOC103832368, LOC103832375, LOC103832384,
LOC103832392, LOC103832397, LOC103832427, LOC103832441, LOC103832446, LOC103832457, LOC103832461, LOC103832463, LOC103832466, LOC103832474, LOC103832483, LOC103832494, LOC103832516, LOC103832521, LOC103832530, LOC103832531, LOC103832540, LOC103832556, LOC103832557, LOC103832596, LOC103832610, LOC103832712, LOC103832713, LOC103832720, LOC103832747,
LOC103832764, LOC103832766, LOC103832768, LOC103832772, LOC103832789, LOC103832827, LOC103832837, LOC103832839, LOC103832847, LOC103832871, LOC103832876, LOC103832884, LOC103832887, LOC103832915, LOC103832918, LOC103832947, LOC103832949, LOC103832954, LOC103832970, LOC103833050, LOC103833076, LOC103833088, LOC103833110, LOC103833124, LOC103833152,
LOC103833164, LOC103833166, LOC103833167, LOC103833168, LOC103833187, LOC103833190, LOC103833194, LOC103833216, LOC103833218, LOC103833222, LOC103833244, LOC103833269, LOC103833304, LOC103833325, LOC103833361, LOC103833388, LOC103833399, LOC103833400, LOC103833405, LOC103833413, LOC103833414, LOC103833420, LOC103833482, LOC103833493, LOC103833503,
LOC103833521, LOC103833528, LOC103833543, LOC103833554, LOC103833566, LOC103833578, LOC103833616, LOC103833663, LOC103833667, LOC103833675, LOC103833677, LOC103833699, LOC103833701, LOC103833703, LOC103833717, LOC103833726, LOC103833737, LOC103833739, LOC103833745, LOC103833756, LOC103833763, LOC103833764, LOC103833787, LOC103833805, LOC103833810,
LOC103833828, LOC103833834, LOC103833848, LOC103833858, LOC103833886, LOC103833891, LOC103833892, LOC103833896, LOC103833900, LOC103833903, LOC103833905, LOC103833938, LOC103833955, LOC103833973, LOC103833977, LOC103833979, LOC103833982, LOC103833984, LOC103833989, LOC103834005, LOC103834014, LOC103834031, LOC103834038, LOC103834044, LOC103834062,
LOC103834083, LOC103834101, LOC103834105, LOC103834111, LOC103834112, LOC103834113, LOC103834128, LOC103834135, LOC103834141, LOC103834142, LOC103834150, LOC103834156, LOC103834183, LOC103834191, LOC103834192, LOC103834203, LOC103834204, LOC103834206, LOC103834207, LOC103834208, LOC103834209, LOC103834214, LOC103834230, LOC103834253, LOC103834277,
LOC103834312, LOC103834366, LOC103834372, LOC103834382, LOC103834385, LOC103834389, LOC103834396, LOC103834426, LOC103834441, LOC103834454, LOC103834465, LOC103834466, LOC103834476, LOC103834507, LOC103834517, LOC103834528, LOC103834533, LOC103834543, LOC103834566, LOC103834585, LOC103834620, LOC103834625, LOC103834650, LOC103834658, LOC103834664,
LOC103834686, LOC103834696, LOC103834700, LOC103834702, LOC103834752, LOC103834778, LOC103834789, LOC103834790, LOC103834791, LOC103834853, LOC103834858, LOC103834865, LOC103834876, LOC103834884, LOC103834900, LOC103834935, LOC103834959, LOC103834960, LOC103834966, LOC103834982, LOC103835018, LOC103835029, LOC103835051, LOC103835101, LOC103835112,
LOC103835147, LOC103835148, LOC103835161, LOC103835170, LOC103835177, LOC103835184, LOC103835186, LOC103835201, LOC103835203, LOC103835204, LOC103835208, LOC103835209, LOC103835238, LOC103835240, LOC103835242, LOC103835252, LOC103835267, LOC103835280, LOC103835288, LOC103835301, LOC103835303, LOC103835311, LOC103835316, LOC103835322, LOC103835335,
LOC103835346, LOC103835398, LOC103835400, LOC103835408, LOC103835439, LOC103835470, LOC103835476, LOC103835484, LOC103835491, LOC103835493, LOC103835501, LOC103835526, LOC103835547, LOC103835558, LOC103835566, LOC103835583, LOC103835588, LOC103835610, LOC103835633, LOC103835634, LOC103835652, LOC103835673, LOC103835683, LOC103835693, LOC103835694,
LOC103835739, LOC103835740, LOC103835742, LOC103835768, LOC103835791, LOC103835800, LOC103835821, LOC103835830, LOC103835849, LOC103835853, LOC103835855, LOC103835863, LOC103835864, LOC103835868, LOC103835874, LOC103835875, LOC103835899, LOC103835901, LOC103835904, LOC103835906, LOC103835917, LOC103835933, LOC103835935, LOC103835965, LOC103835979,
LOC103835997, LOC103836025, LOC103836044, LOC103836045, LOC103836051, LOC103836060, LOC103836066, LOC103836083, LOC103836085, LOC103836086, LOC103836153, LOC103836159, LOC103836163, LOC103836190, LOC103836198, LOC103836202, LOC103836205, LOC103836219, LOC103836249, LOC103836282, LOC103836312, LOC103836315, LOC103836316, LOC103836353, LOC103836377,
LOC103836432, LOC103836433, LOC103836440, LOC103836441, LOC103836455, LOC103836464, LOC103836482, LOC103836483, LOC103836489, LOC103836491, LOC103836496, LOC103836506, LOC103836508, LOC103836512, LOC103836514, LOC103836550, LOC103836590, LOC103836609, LOC103836630, LOC103836634, LOC103836636, LOC103836638, LOC103836669, LOC103836686, LOC103836697,
LOC103836703, LOC103836707, LOC103836716, LOC103836718, LOC103836719, LOC103836740, LOC103836743, LOC103836802, LOC103836827, LOC103836844, LOC103836853, LOC103836854, LOC103836865, LOC103836872, LOC103836876, LOC103836892, LOC103836897, LOC103836898, LOC103836907, LOC103836910, LOC103836924, LOC103836934, LOC103836938, LOC103836944, LOC103836946,
LOC103836951, LOC103836976, LOC103836983, LOC103836994, LOC103837007, LOC103837029, LOC103837031, LOC103837076, LOC103837077, LOC103837088, LOC103837090, LOC103837106, LOC103837110, LOC103837117, LOC103837129, LOC103837134, LOC103837138, LOC103837140, LOC103837142, LOC103837144, LOC103837176, LOC103837187, LOC103837192, LOC103837196, LOC103837204,
LOC103837229, LOC103837239, LOC103837253, LOC103837265, LOC103837266, LOC103837268, LOC103837277, LOC103837310, LOC103837320, LOC103837321, LOC103837345, LOC103837367, LOC103837369, LOC103837370, LOC103837377, LOC103837399, LOC103837405, LOC103837413, LOC103837434, LOC103837473, LOC103837476, LOC103837477, LOC103837479, LOC103837482, LOC103837485,
LOC103837503, LOC103837504, LOC103837505, LOC103837509, LOC103837525, LOC103837536, LOC103837540, LOC103837550, LOC103837563, LOC103837564, LOC103837571, LOC103837581, LOC103837601, LOC103837602, LOC103837603, LOC103837606, LOC103837608, LOC103837610, LOC103837612, LOC103837613, LOC103837638, LOC103837643, LOC103837662, LOC103837667, LOC103837669,
LOC103837679, LOC103837717, LOC103837721, LOC103837735, LOC103837738, LOC103837741, LOC103837742, LOC103837776, LOC103837787, LOC103837832, LOC103837843, LOC103837844, LOC103837845, LOC103837852, LOC103837868, LOC103837871, LOC103837879, LOC103837897, LOC103837904, LOC103837929, LOC103837941, LOC103837950, LOC103837961, LOC103837970, LOC103837971,
LOC103837974, LOC103837976, LOC103837996, LOC103837997, LOC103838005, LOC103838017, LOC103838043, LOC103838059, LOC103838079, LOC103838095, LOC103838099, LOC103838115, LOC103838116, LOC103838125, LOC103838139, LOC103838140, LOC103838144, LOC103838155, LOC103838164, LOC103838171, LOC103838203, LOC103838204, LOC103838210, LOC103838212, LOC103838223,
LOC103838227, LOC103838238, LOC103838240, LOC103838256, LOC103838257, LOC103838263, LOC103838288, LOC103838294, LOC103838295, LOC103838305, LOC103838328, LOC103838335, LOC103838340, LOC103838362, LOC103838370, LOC103838392, LOC103838459, LOC103838477, LOC103838502, LOC103838512, LOC103838534, LOC103838606, LOC103838620, LOC103838639, LOC103838652,
LOC103838667, LOC103838669, LOC103838672, LOC103838684, LOC103838718, LOC103838719, LOC103838726, LOC103838804, LOC103838812, LOC103838817, LOC103838837, LOC103838853, LOC103838856, LOC103838881, LOC103838896, LOC103838908, LOC103838914, LOC103838946, LOC103838947, LOC103838956, LOC103838959, LOC103839029, LOC103839030, LOC103839039, LOC103839040,
LOC103839043, LOC103839051, LOC103839067, LOC103839068, LOC103839075, LOC103839090, LOC103839096, LOC103839103, LOC103839105, LOC103839107, LOC103839108, LOC103839144, LOC103839149, LOC103839161, LOC103839169, LOC103839174, LOC103839176, LOC103839188, LOC103839189, LOC103839198, LOC103839234, LOC103839241, LOC103839260, LOC103839263, LOC103839302,
LOC103839317, LOC103839325, LOC103839354, LOC103839366, LOC103839367, LOC103839370, LOC103839436, LOC103839449, LOC103839456, LOC103839464, LOC103839476, LOC103839493, LOC103839501, LOC103839511, LOC103839532, LOC103839533, LOC103839539, LOC103839565, LOC103839593, LOC103839604, LOC103839619, LOC103839639, LOC103839644, LOC103839660, LOC103839661,
LOC103839668, LOC103839688, LOC103839709, LOC103839710, LOC103839718, LOC103839722, LOC103839723, LOC103839735, LOC103839746, LOC103839780, LOC103839813, LOC103839825, LOC103839884, LOC103839892, LOC103839903, LOC103839928, LOC103839947, LOC103839948, LOC103840000, LOC103840007, LOC103840010, LOC103840022, LOC103840023, LOC103840034, LOC103840066,
LOC103840067, LOC103840080, LOC103840096, LOC103840105, LOC103840138, LOC103840142, LOC103840155, LOC103840163, LOC103840165, LOC103840168, LOC103840170, LOC103840171, LOC103840175, LOC103840176, LOC103840178, LOC103840181, LOC103840185, LOC103840210, LOC103840219, LOC103840228, LOC103840263, LOC103840347, LOC103840391, LOC103840392, LOC103840397,
LOC103840404, LOC103840424, LOC103840428, LOC103840431, LOC103840442, LOC103840453, LOC103840469, LOC103840485, LOC103840487, LOC103840489, LOC103840494, LOC103840509, LOC103840525, LOC103840535, LOC103840559, LOC103840585, LOC103840618, LOC103840620, LOC103840623, LOC103840630, LOC103840641, LOC103840646, LOC103840670, LOC103840676, LOC103840688,
LOC103840724, LOC103840737, LOC103840772, LOC103840782, LOC103840799, LOC103840811, LOC103840827, LOC103840828, LOC103840846, LOC103840891, LOC103840900, LOC103840906, LOC103840913, LOC103840945, LOC103840966, LOC103840970, LOC103840971, LOC103840974, LOC103840977, LOC103840978, LOC103840994, LOC103840996, LOC103841052, LOC103841053, LOC103841073,
LOC103841075, LOC103841080, LOC103841081, LOC103841104, LOC103841116, LOC103841125, LOC103841129, LOC103841130, LOC103841134, LOC103841148, LOC103841150, LOC103841157, LOC103841159, LOC103841163, LOC103841170, LOC103841194, LOC103841209, LOC103841214, LOC103841216, LOC103841222, LOC103841226, LOC103841232, LOC103841233, LOC103841235, LOC103841273,
LOC103841283, LOC103841284, LOC103841286, LOC103841299, LOC103841308, LOC103841319, LOC103841346, LOC103841359, LOC103841360, LOC103841361, LOC103841366, LOC103841367, LOC103841394, LOC103841396, LOC103841409, LOC103841412, LOC103841437, LOC103841454, LOC103841482, LOC103841507, LOC103841511, LOC103841515, LOC103841528, LOC103841529, LOC103841550,
LOC103841551, LOC103841554, LOC103841557, LOC103841572, LOC103841579, LOC103841587, LOC103841612, LOC103841613, LOC103841628, LOC103841637, LOC103841647, LOC103841649, LOC103841652, LOC103841661, LOC103841665, LOC103841666, LOC103841672, LOC103841689, LOC103841694, LOC103841699, LOC103841705, LOC103841706, LOC103841707, LOC103841722, LOC103841727,
LOC103841740, LOC103841744, LOC103841749, LOC103841764, LOC103841785, LOC103841801, LOC103841808, LOC103841818, LOC103841843, LOC103841851, LOC103841897, LOC103841899, LOC103841911, LOC103841927, LOC103841933, LOC103841935, LOC103841977, LOC103841986, LOC103842040, LOC103842045, LOC103842046, LOC103842054, LOC103842061, LOC103842082, LOC103842090,
LOC103842092, LOC103842098, LOC103842108, LOC103842112, LOC103842116, LOC103842117, LOC103842129, LOC103842175, LOC103842177, LOC103842178, LOC103842183, LOC103842190, LOC103842199, LOC103842200, LOC103842207, LOC103842224, LOC103842242, LOC103842244, LOC103842248, LOC103842254, LOC103842255, LOC103842276, LOC103842277, LOC103842278, LOC103842281,
LOC103842282, LOC103842298, LOC103842303, LOC103842306, LOC103842315, LOC103842317, LOC103842348, LOC103842355, LOC103842358, LOC103842361, LOC103842382, LOC103842414, LOC103842429, LOC103842435, LOC103842441, LOC103842445, LOC103842458, LOC103842487, LOC103842497, LOC103842498, LOC103842499, LOC103842508, LOC103842514, LOC103842518, LOC103842525,
LOC103842529, LOC103842541, LOC103842550, LOC103842559, LOC103842571, LOC103842575, LOC103842581, LOC103842584, LOC103842588, LOC103842629, LOC103842632, LOC103842676, LOC103842689, LOC103842690, LOC103842696, LOC103842698, LOC103842707, LOC103842716, LOC103842730, LOC103842741, LOC103842759, LOC103842765, LOC103842777, LOC103842785, LOC103842792,
LOC103842794, LOC103842809, LOC103842846, LOC103842850, LOC103842851, LOC103842854, LOC103842855, LOC103842862, LOC103842865, LOC103842872, LOC103842873, LOC103842879, LOC103842904, LOC103842935, LOC103842954, LOC103842971, LOC103842981, LOC103842984, LOC103842991, LOC103842997, LOC103843008, LOC103843027, LOC103843028, LOC103843051, LOC103843061,
LOC103843157, LOC103843172, LOC103843177, LOC103843180, LOC103843186, LOC103843204, LOC103843209, LOC103843217, LOC103843242, LOC103843266, LOC103843274, LOC103843275, LOC103843280, LOC103843330, LOC103843332, LOC103843356, LOC103843375, LOC103843376, LOC103843384, LOC103843387, LOC103843417, LOC103843418, LOC103843422, LOC103843432, LOC103843434,
LOC103843448, LOC103843463, LOC103843464, LOC103843469, LOC103843497, LOC103843500, LOC103843505, LOC103843515, LOC103843518, LOC103843519, LOC103843528, LOC103843547, LOC103843548, LOC103843550, LOC103843557, LOC103843560, LOC103843566, LOC103843588, LOC103843591, LOC103843593, LOC103843594, LOC103843596, LOC103843598, LOC103843612, LOC103843633

Regulon: LOC103851182 targets
